# C5-Branched dibasic acid metabolism - Alternaria alternata
KEGG pathway aalt00660
Organism: Alternaria alternata (Eukaryotes > Fungi > Ascomycetes > Dothideomycetes)
Derived from the reference map by orthology, which does not show that the pathway is active here.
Class: Metabolism > Carbohydrate metabolism

Reactions
- D-erythro-3-Methylmalate <=> 2-Oxobutanoate. 2-Oxobutanoate + CO2 + NADH + H+ <=> D-erythro-3-Methylmalate + NAD+ (R00994, EC 1.1.1.85). Catalysed by 3-isopropylmalate dehydrogenase: CC77DRAFT_1091958.
- Pyruvate => (S)-2-Acetolactate. (S)-2-Acetolactate + CO2 <=> 2 Pyruvate (R00226, EC 2.2.1.6). Catalysed by acetolactate synthase I/II/III large subunit: CC77DRAFT_546152; acetolactate synthase I/III small subunit: CC77DRAFT_993726.
- (3S)-Citramalyl-CoA <=> Pyruvate. (3S)-Citramalyl-CoA <=> Acetyl-CoA + Pyruvate (R00237, EC 4.1.3.25). Catalysed by (S)-citramalyl-CoA lyase: CC77DRAFT_1030338.
